Organism: Thermovibrio guaymasensis. Proteins placed by automatic annotation (unreviewed entries).

Sub-pathway: prephenate from chorismate
Step 1 of 1: chorismate mutase (EC 5.4.99.5); prephenate dehydratase (EC 4.2.1.51). Genes: C7457_1564 (A0A420W5V7)
  chorismate = prephenate [RHEA:13897]
  prephenate + H(+) = 3-phenylpyruvate + CO2 + H2O [RHEA:21648]

Pathway: prephenate biosynthesis (metabolic intermediate biosynthesis) in Thermovibrio guaymasensis.
